D-glucarate degradation in Amycolatopsis eburnea

Class: Carbohydrate acid metabolism. Proteins placed by automatic annotation (unreviewed entries).

Sub-pathway: 2,5-dioxopentanoate from D-glucarate
Step 2 of 2: 5-dehydro-4-deoxyglucarate dehydratase (EC 4.2.1.41). Genes: EIY87_32295 (A0A3R9DSI1)
  5-dehydro-4-deoxy-D-glucarate + H(+) = 2,5-dioxopentanoate + CO2 + H2O [RHEA:24608]
